Organism: Chryseobacterium mucoviscidosis. Proteins placed by automatic annotation (unreviewed entries).

Sub-pathway: menaquinol from 1,4-dihydroxy-2-naphthoate
Step 1 of 2: 1,4-dihydroxy-2-naphthoate polyprenyltransferase (EC 2.5.1.74). Genes: menA (B0E34_13760, A0A202BYN9)
  an all-trans-polyprenyl diphosphate + 1,4-dihydroxy-2-naphthoate + H(+) = a 2-demethylmenaquinol + CO2 + diphosphate [RHEA:26478]
Step 2 of 2: demethylmenaquinone methyltransferase (EC 2.1.1.163). Genes: menG (B0E34_15680, A0A202BVZ0)
  a 2-demethylmenaquinol + S-adenosyl-L-methionine = a menaquinol + S-adenosyl-L-homocysteine + H(+) [RHEA:42640]

Not placed at a step:
Member: 2-succinyl-5-enolpyruvyl-6-hydroxy-3-cyclohexene-1-carboxylic-acid synthase (EC 2.2.1.9). Genes: menD (B0E34_03875, A0A202C9D4)
  isochorismate + 2-oxoglutarate + H(+) = 5-enolpyruvoyl-6-hydroxy-2-succinyl-cyclohex-3-ene-1-carboxylate + CO2 [RHEA:25593]
Member: 1,4-dihydroxy-2-naphthoyl-CoA synthase (EC 4.1.3.36). Genes: menB (B0E34_13765, A0A202BYL0)
  2-succinylbenzoyl-CoA + H(+) = 1,4-dihydroxy-2-naphthoyl-CoA + H2O [RHEA:26562]

Pathway: menaquinone biosynthesis (quinol/quinone metabolism) in Chryseobacterium mucoviscidosis.
